Acetyl-CoA biosynthesis in Lawsonella clevelandensis

Class: Metabolic intermediate biosynthesis. Proteins placed by automatic annotation (unreviewed entries).

Sub-pathway: acetyl-CoA from acetate
Step 1 of 2: acetate kinase (EC 2.7.2.1). Genes: ackA (LC603019_00695, A0A0M3TBM6)
  acetate + ATP = acetyl phosphate + ADP [RHEA:11352]
Step 2 of 2: phosphate acetyltransferase (EC 2.3.1.8). Genes: pta (LC603019_00696, A0A5E3ZWJ8)
  acetyl-CoA + phosphate = acetyl phosphate + CoA [RHEA:19521]
